# Vesicle trafficking > exocytic trafficking > exocytosis regulation > regulatory protein (NERD1)

Organism: Schrenkiella parvula
Source: MapMan bin assignment (PLAZA 5.0)

Genes assigned to this bin (1):
- Sp5g11160

Identifier: 22.5.2.3
Parent bin: Vesicle trafficking > exocytic trafficking > exocytosis regulation
